MapMan bin: Protein translocation > chloroplast > inner envelope TIC translocation system > translocation channel (Tic110)
Species: Manihot esculenta
Database: MapMan bin assignment (MapMan store resource 540)
Identifier: 23.1.3.2
Parent bin: Protein translocation > chloroplast > inner envelope TIC translocation system

Genes assigned to this bin (2):
- manes.18g141000
- manes.18g140800
